Organism: Helianthus annuus
Source: MapMan bin assignment (PLAZA 5.0)

Genes assigned to this bin (7):
HanXRQChr03g0092851, HanXRQChr09g0276811, HanXRQChr10g0319741, HanXRQChr12g0354391, HanXRQChr13g0423531, HanXRQChr16g0514691, HanXRQChr17g0538641

MapMan bin: Multi-process regulation > G-protein-dependent signalling > heterotrimeric G-protein complex > component gamma
Identifier: 27.9.2.4
Parent bin: Multi-process regulation > G-protein-dependent signalling > heterotrimeric G-protein complex
